L-methionine biosynthesis via de novo pathway in Candidatus Mcinerneyibacterium aminivorans

Class: Amino-acid biosynthesis. Proteins placed by automatic annotation (unreviewed entries).

Sub-pathway: L-homoserine from L-aspartate
Step 3 of 3: homoserine dehydrogenase (EC 1.1.1.3). Genes: FXF47_07935 (A0A5D0MCI0)
  L-homoserine + NADP(+) = L-aspartate 4-semialdehyde + NADPH + H(+) [RHEA:15761]
